L-lysine degradation via saccharopine pathway in Pseudomonas borbori

Class: Amino-acid degradation. Proteins placed by automatic annotation (unreviewed entries).

Sub-pathway: glutaryl-CoA from L-lysine
Step 6 of 6: dihydrolipoyllysine-residue succinyltransferase (EC 2.3.1.61). Genes: SAMN05216190_108129 (A0A1I5PCI7)
  N(6)-[(R)-dihydrolipoyl]-L-lysyl-[protein] + succinyl-CoA = N(6)-[(R)-S(8)-succinyldihydrolipoyl]-L-lysyl-[protein] + CoA [RHEA:15213]
